One subsystem of EMBL GEMs Albimonas pacifica CGMCC 1 11030, a genome-scale metabolic model of Albimonas pacifica CGMCC 1 11030: 5 reactions and 5 genes.
The model file names no subsystems; reactions are grouped by the subsystem or pathway that their identifiers have in BiGG, VMH, KEGG or MetaCyc, so a group may be only a fragment of its pathway.

1. Lacaldehyde reductase (R-propane-1,2-diol forming), EC 1.1.1.77
   H+ + D-Lactaldehyde + NADH ⇌ (R)-Propane-1,2-diol + NAD+  (cytosol)
   Genes: WP_092864840.1

2. Methylglyoxal synthase, EC 4.2.3.3
   Dihydroxyacetone phosphate → Methylglyoxal + Phosphate  (cytosol)
   Genes: WP_092861789.1 (can also be spontaneous)

3. Aldose reductase (methylglyoxal), EC 1.1.1.-
   H+ + Methylglyoxal + NADPH → Acetol + NADP+  (cytosol)
   Genes: WP_092865997.1

4. Lactoylglutathione lyase, EC 4.4.1.5
   Reduced glutathione + Methylglyoxal → (R)-S-Lactoylglutathione  (cytosol)
   Genes: WP_092861514.1

5. Hydroxyacylglutathione hydrolase, EC 3.1.2.6
   H2O + (R)-S-Lactoylglutathione → Reduced glutathione + H+ + D-Lactate  (cytosol)
   Genes: WP_092864203.1

Subsystem: Methylglyoxal Metabolism